One subsystem of AGORA2 Bacteroides sp 1 1 6, a genome-scale metabolic model of Bacteroides sp 1 1 6, version 2.01: 3 reactions and 8 genes.

1. Acetyl Coenzyme A Carboxylase, EC 6.4.1.2
   Acetyl-CoA + ATP + Bicarbonate => ADP + H+ + Malonyl-CoA + phosphate  (cytosol)
   Genes: 469586.3.peg.273 or 469586.3.peg.3069 or 469586.3.peg.4490
   Rhea 11311; KEGG R00742; MetaNetX MNXR95219

2. Malonyl Coenzyme A-Acp Transacylase, EC 2.3.1.85
   acyl carrier protein + Malonyl-CoA <=> CoA + Malonyl-[acyl-carrier protein]  (cytosol)
   Genes: 469586.3.peg.676
   MetaNetX MNXR35619

3. Acetyl Coenzyme A Acp Transacylase, EC 2.3.1.38
   acyl carrier protein + Acetyl-CoA <=> Acetyl-ACP + CoA  (cytosol)
   Genes: (469586.3.peg.1733 and 469586.3.peg.3908) or (469586.3.peg.1733 and 469586.3.peg.5021) or (469586.3.peg.1733 and 469586.3.peg.5165)
   MetaNetX MNXR35617

Subsystem: Fatty acid oxidation